Organism: Xylophilus ampelinus. Proteins placed by automatic annotation (unreviewed entries).

Sub-pathway: L-histidine from 5-phospho-alpha-D-ribose 1-diphosphate
Step 1 of 9: ATP phosphoribosyltransferase (EC 2.4.2.17). Genes: hisG (DFQ15_10863, A0A318SZ23)
  1-(5-phospho-beta-D-ribosyl)-ATP + diphosphate = 5-phospho-alpha-D-ribose 1-diphosphate + ATP [RHEA:18473]
Step 2 of 9: phosphoribosyl-ATP diphosphatase (EC 3.6.1.31). Genes: hisE (DFQ15_10890, A0A318SIV2)
  1-(5-phospho-beta-D-ribosyl)-ATP + H2O = 1-(5-phospho-beta-D-ribosyl)-5'-AMP + diphosphate + H(+) [RHEA:22828]
Step 3 of 9: phosphoribosyl-AMP cyclohydrolase (EC 3.5.4.19); phosphoribosyl-ATP diphosphatase (EC 3.6.1.31). Genes: hisI (DFQ15_10889, A0A318SUE5)
  1-(5-phospho-beta-D-ribosyl)-5'-AMP + H2O = 1-(5-phospho-beta-D-ribosyl)-5-[(5-phospho-beta-D-ribosylamino)methylideneamino]imidazole-4-carboxamide [RHEA:20049]
  1-(5-phospho-beta-D-ribosyl)-ATP + H2O = 1-(5-phospho-beta-D-ribosyl)-5'-AMP + diphosphate + H(+) [RHEA:22828]
Step 4 of 9: 1-(5-phosphoribosyl)-5-[(5-phosphoribosylamino)methylideneamino]imidazole-4-carboxamide isomerase (EC 5.3.1.16). Genes: hisA (DFQ15_10868, A0A318SHY7)
  1-(5-phospho-beta-D-ribosyl)-5-[(5-phospho-beta-D-ribosylamino)methylideneamino]imidazole-4-carboxamide = 5-[(5-phospho-1-deoxy-D-ribulos-1-ylimino)methylamino]-1-(5-phospho-beta-D-ribosyl)imidazole-4-carboxamide [RHEA:15469]
Step 5 of 9: imidazole glycerol-phosphate synthase (EC 4.3.2.10). Genes: hisF (DFQ15_10880, A0A318SIU1)
  5-[(5-phospho-1-deoxy-D-ribulos-1-ylimino)methylamino]-1-(5-phospho-beta-D-ribosyl)imidazole-4-carboxamide + L-glutamine = D-erythro-1-(imidazol-4-yl)glycerol 3-phosphate + 5-amino-1-(5-phospho-beta-D-ribosyl)imidazole-4-carboxamide + L-glutamate + H(+) [RHEA:24793]
Step 5 of 9: imidazole glycerol-phosphate synthase (EC 4.3.2.10); glutaminase (EC 3.5.1.2). Genes: hisH (DFQ15_10867, A0A318SHJ0)
  5-[(5-phospho-1-deoxy-D-ribulos-1-ylimino)methylamino]-1-(5-phospho-beta-D-ribosyl)imidazole-4-carboxamide + L-glutamine = D-erythro-1-(imidazol-4-yl)glycerol 3-phosphate + 5-amino-1-(5-phospho-beta-D-ribosyl)imidazole-4-carboxamide + L-glutamate + H(+) [RHEA:24793]
  L-glutamine + H2O = L-glutamate + NH4(+) [RHEA:15889]
Step 6 of 9: imidazoleglycerol-phosphate dehydratase (EC 4.2.1.19). Genes: hisB (DFQ15_10866, A0A318SHD0)
  D-erythro-1-(imidazol-4-yl)glycerol 3-phosphate = 3-(imidazol-4-yl)-2-oxopropyl phosphate + H2O [RHEA:11040]
Step 7 of 9: histidinol-phosphate transaminase (EC 2.6.1.9). Genes: hisC (DFQ15_10865, A0A318SHK2)
  L-histidinol phosphate + 2-oxoglutarate = 3-(imidazol-4-yl)-2-oxopropyl phosphate + L-glutamate [RHEA:23744]
Step 9 of 9: histidinol dehydrogenase (EC 1.1.1.23). Genes: hisD (DFQ15_10864, A0A318SLY2)
  L-histidinol + 2 NAD(+) + H2O = L-histidine + 2 NADH + 3 H(+) [RHEA:20641]

Not placed at a step:
Other members. Genes: hisZ (DFQ15_101266, A0A318SLC0)

Pathway: L-histidine biosynthesis (amino-acid biosynthesis) in Xylophilus ampelinus.
